# Fatty acid biosynthesis - Euzebyella marina
KEGG pathway emar00061
Organism: Euzebyella marina (Prokaryotes > Bacteria > Bacteroidota > Euzebyella)
Projected from a reference pathway through KEGG orthologs, so not all of it need apply to this organism.
Class: Metabolism > Lipid metabolism

## Fatty acid biosynthesis, elongation (module M00083, complete in this genome)
1) Acetyl-[acyl-carrier protein] + Malonyl-[acyl-carrier protein] => Acetoacetyl-[acp]. Acetyl-[acyl-carrier protein] + Malonyl-[acyl-carrier protein] <=> Acetoacetyl-[acp] + CO2 + Acyl-carrier protein (R04355, EC 2.3.1.179, 2.3.1.41). Catalysed by 3-oxoacyl-[acyl-carrier-protein] synthase I: D1013_18975, D1013_19035; 3-oxoacyl-[acyl-carrier-protein] synthase II: fabF (D1013_00590), D1013_12450, D1013_19055, D1013_19060, D1013_19790.
2) Acetoacetyl-[acp] <=> (3R)-3-Hydroxybutanoyl-[acyl-carrier protein]. (3R)-3-Hydroxybutanoyl-[acyl-carrier protein] + NADP+ <=> Acetoacetyl-[acp] + NADPH + H+ (R04533, EC 1.1.1.100). Catalysed by 3-oxoacyl-[acyl-carrier protein] reductase: D1013_17365, fabG (D1013_18970), fabG (D1013_11870), D1013_04965.
3) (3R)-3-Hydroxybutanoyl-[acyl-carrier protein] <=> But-2-enoyl-[acyl-carrier protein]. (3R)-3-Hydroxybutanoyl-[acyl-carrier protein] <=> But-2-enoyl-[acyl-carrier protein] + H2O (R04428, EC 4.2.1.59). Catalysed by 3-hydroxyacyl-[acyl-carrier-protein] dehydratase: D1013_19085, D1013_12455; UDP-3-O-[3-hydroxymyristoyl] N-acetylglucosamine deacetylase / 3-hydroxyacyl-[acyl-carrier-protein] dehydratase: D1013_11845.
4) But-2-enoyl-[acyl-carrier protein] <=> Butyryl-[acp]. Butyryl-[acp] + NAD+ <=> But-2-enoyl-[acyl-carrier protein] + NADH + H+ (R04429, EC 1.3.1.9). Catalysed by enoyl-[acyl-carrier protein] reductase I: D1013_11135; enoyl-[acyl-carrier protein] reductase II: D1013_06905. Alternatively: Butyryl-[acp] + NADP+ <=> But-2-enoyl-[acyl-carrier protein] + NADPH + H+ (R04430, EC 1.3.1.10, 1.3.1.104). Catalysed by enoyl-[acyl-carrier protein] reductase I: D1013_11135; enoyl-[acyl-carrier protein] reductase III: D1013_12460.
5) Butyryl-[acp] + Malonyl-[acyl-carrier protein] => 3-Oxohexanoyl-[acp]. Butyryl-[acp] + Malonyl-[acyl-carrier protein] <=> 3-Oxohexanoyl-[acp] + CO2 + Acyl-carrier protein (R04952, EC 2.3.1.179, 2.3.1.41). Catalysed by 3-oxoacyl-[acyl-carrier-protein] synthase I: D1013_18975, D1013_19035; 3-oxoacyl-[acyl-carrier-protein] synthase II: fabF, D1013_12450, D1013_19055, D1013_19060, D1013_19790.
6) 3-Oxohexanoyl-[acp] <=> (3R)-3-Hydroxyhexanoyl-[acyl-carrier protein]. (3R)-3-Hydroxyhexanoyl-[acyl-carrier protein] + NADP+ <=> 3-Oxohexanoyl-[acp] + NADPH + H+ (R04953, EC 1.1.1.100). Catalysed by 3-oxoacyl-[acyl-carrier protein] reductase: D1013_17365, fabG, D1013_04965.
7) (3R)-3-Hydroxyhexanoyl-[acyl-carrier protein] <=> trans-Hex-2-enoyl-[acp]. (3R)-3-Hydroxyhexanoyl-[acyl-carrier protein] <=> trans-Hex-2-enoyl-[acp] + H2O (R04954, EC 4.2.1.59). Catalysed by 3-hydroxyacyl-[acyl-carrier-protein] dehydratase: D1013_19085, D1013_12455; UDP-3-O-[3-hydroxymyristoyl] N-acetylglucosamine deacetylase / 3-hydroxyacyl-[acyl-carrier-protein] dehydratase: D1013_11845.
8) trans-Hex-2-enoyl-[acp] <=> Hexanoyl-[acp]. Hexanoyl-[acp] + NAD+ <=> trans-Hex-2-enoyl-[acp] + NADH + H+ (R04955, EC 1.3.1.9). Catalysed by enoyl-[acyl-carrier protein] reductase I: D1013_11135; enoyl-[acyl-carrier protein] reductase II: D1013_06905. Alternatively: Hexanoyl-[acp] + NADP+ <=> trans-Hex-2-enoyl-[acp] + NADPH + H+ (R04956, EC 1.3.1.10, 1.3.1.104). Catalysed by enoyl-[acyl-carrier protein] reductase I: D1013_11135; enoyl-[acyl-carrier protein] reductase III: D1013_12460.
9) Hexanoyl-[acp] + Malonyl-[acyl-carrier protein] => 3-Oxooctanoyl-[acp]. Hexanoyl-[acp] + Malonyl-[acyl-carrier protein] <=> 3-Oxooctanoyl-[acp] + CO2 + Acyl-carrier protein (R04957, EC 2.3.1.179, 2.3.1.41). Catalysed by 3-oxoacyl-[acyl-carrier-protein] synthase I: D1013_18975, D1013_19035; 3-oxoacyl-[acyl-carrier-protein] synthase II: fabF, D1013_12450, D1013_19055, D1013_19060, D1013_19790.
10) 3-Oxooctanoyl-[acp] <=> (3R)-3-Hydroxyoctanoyl-[acyl-carrier protein]. (3R)-3-Hydroxyoctanoyl-[acyl-carrier protein] + NADP+ <=> 3-Oxooctanoyl-[acp] + NADPH + H+ (R04536, EC 1.1.1.100). Catalysed by 3-oxoacyl-[acyl-carrier protein] reductase: D1013_17365, fabG, D1013_04965.
11) (3R)-3-Hydroxyoctanoyl-[acyl-carrier protein] <=> trans-Oct-2-enoyl-[acp]. (3R)-3-Hydroxyoctanoyl-[acyl-carrier protein] <=> trans-Oct-2-enoyl-[acp] + H2O (R04537, EC 4.2.1.59). Catalysed by 3-hydroxyacyl-[acyl-carrier-protein] dehydratase: D1013_19085, D1013_12455; UDP-3-O-[3-hydroxymyristoyl] N-acetylglucosamine deacetylase / 3-hydroxyacyl-[acyl-carrier-protein] dehydratase: D1013_11845.
12) trans-Oct-2-enoyl-[acp] <=> Octanoyl-[acp]. Octanoyl-[acp] + NAD+ <=> trans-Oct-2-enoyl-[acp] + NADH + H+ (R04958, EC 1.3.1.9). Catalysed by enoyl-[acyl-carrier protein] reductase I: D1013_11135; enoyl-[acyl-carrier protein] reductase II: D1013_06905. Alternatively: Octanoyl-[acp] + NADP+ <=> trans-Oct-2-enoyl-[acp] + NADPH + H+ (R04959, EC 1.3.1.10, 1.3.1.104). Catalysed by enoyl-[acyl-carrier protein] reductase I: D1013_11135; enoyl-[acyl-carrier protein] reductase III: D1013_12460.
13) Octanoyl-[acp] + Malonyl-[acyl-carrier protein] => 3-Oxodecanoyl-[acp]. Octanoyl-[acp] + Malonyl-[acyl-carrier protein] <=> 3-Oxodecanoyl-[acp] + CO2 + Acyl-carrier protein (R04960, EC 2.3.1.179, 2.3.1.41). Catalysed by 3-oxoacyl-[acyl-carrier-protein] synthase I: D1013_18975, D1013_19035; 3-oxoacyl-[acyl-carrier-protein] synthase II: fabF, D1013_12450, D1013_19055, D1013_19060, D1013_19790.
14) 3-Oxodecanoyl-[acp] <=> (3R)-3-Hydroxydecanoyl-[acyl-carrier protein]. (3R)-3-Hydroxydecanoyl-[acyl-carrier protein] + NADP+ <=> 3-Oxodecanoyl-[acp] + NADPH (R04534, EC 1.1.1.100). Catalysed by 3-oxoacyl-[acyl-carrier protein] reductase: D1013_17365, fabG, D1013_04965.
15) (3R)-3-Hydroxydecanoyl-[acyl-carrier protein] <=> trans-Dec-2-enoyl-[acp]. (3R)-3-Hydroxydecanoyl-[acyl-carrier protein] <=> trans-Dec-2-enoyl-[acp] + H2O (R04535, EC 4.2.1.59). Catalysed by 3-hydroxyacyl-[acyl-carrier-protein] dehydratase: D1013_19085, D1013_12455; UDP-3-O-[3-hydroxymyristoyl] N-acetylglucosamine deacetylase / 3-hydroxyacyl-[acyl-carrier-protein] dehydratase: D1013_11845.
16) trans-Dec-2-enoyl-[acp] <=> Decanoyl-[acp]. Decanoyl-[acp] + NAD+ <=> trans-Dec-2-enoyl-[acp] + NADH + H+ (R04961, EC 1.3.1.9). Catalysed by enoyl-[acyl-carrier protein] reductase I: D1013_11135; enoyl-[acyl-carrier protein] reductase II: D1013_06905. Alternatively: Decanoyl-[acp] + NADP+ <=> trans-Dec-2-enoyl-[acp] + NADPH + H+ (R04962, EC 1.3.1.10, 1.3.1.104). Catalysed by enoyl-[acyl-carrier protein] reductase I: D1013_11135; enoyl-[acyl-carrier protein] reductase III: D1013_12460.
17) Decanoyl-[acp] + Malonyl-[acyl-carrier protein] => 3-Oxododecanoyl-[acp]. Decanoyl-[acp] + Malonyl-[acyl-carrier protein] <=> 3-Oxododecanoyl-[acp] + CO2 + Acyl-carrier protein (R04963, EC 2.3.1.179, 2.3.1.41). Catalysed by 3-oxoacyl-[acyl-carrier-protein] synthase I: D1013_18975, D1013_19035; 3-oxoacyl-[acyl-carrier-protein] synthase II: fabF, D1013_12450, D1013_19055, D1013_19060, D1013_19790.
18) 3-Oxododecanoyl-[acp] <=> (3R)-3-Hydroxydodecanoyl-[acyl-carrier protein]. (3R)-3-Hydroxydodecanoyl-[acyl-carrier protein] + NADP+ <=> 3-Oxododecanoyl-[acp] + NADPH + H+ (R04964, EC 1.1.1.100). Catalysed by 3-oxoacyl-[acyl-carrier protein] reductase: D1013_17365, fabG, D1013_04965.
19) (3R)-3-Hydroxydodecanoyl-[acyl-carrier protein] <=> trans-Dodec-2-enoyl-[acp]. (3R)-3-Hydroxydodecanoyl-[acyl-carrier protein] <=> trans-Dodec-2-enoyl-[acp] + H2O (R04965, EC 4.2.1.59). Catalysed by 3-hydroxyacyl-[acyl-carrier-protein] dehydratase: D1013_19085, D1013_12455; UDP-3-O-[3-hydroxymyristoyl] N-acetylglucosamine deacetylase / 3-hydroxyacyl-[acyl-carrier-protein] dehydratase: D1013_11845.
20) trans-Dodec-2-enoyl-[acp] <=> Dodecanoyl-[acyl-carrier protein]. Dodecanoyl-[acyl-carrier protein] + NAD+ <=> trans-Dodec-2-enoyl-[acp] + NADH + H+ (R04724, EC 1.3.1.9). Catalysed by enoyl-[acyl-carrier protein] reductase I: D1013_11135; enoyl-[acyl-carrier protein] reductase II: D1013_06905. Alternatively: Dodecanoyl-[acyl-carrier protein] + NADP+ <=> trans-Dodec-2-enoyl-[acp] + NADPH + H+ (R04725, EC 1.3.1.10, 1.3.1.104). Catalysed by enoyl-[acyl-carrier protein] reductase I: D1013_11135; enoyl-[acyl-carrier protein] reductase III: D1013_12460.
21) Dodecanoyl-[acyl-carrier protein] + Malonyl-[acyl-carrier protein] => 3-Oxotetradecanoyl-[acp]. Dodecanoyl-[acyl-carrier protein] + Malonyl-[acyl-carrier protein] <=> 3-Oxotetradecanoyl-[acp] + CO2 + Acyl-carrier protein (R04726, EC 2.3.1.179, 2.3.1.41). Catalysed by 3-oxoacyl-[acyl-carrier-protein] synthase I: D1013_18975, D1013_19035; 3-oxoacyl-[acyl-carrier-protein] synthase II: fabF, D1013_12450, D1013_19055, D1013_19060, D1013_19790.
22) 3-Oxotetradecanoyl-[acp] <=> (3R)-3-Hydroxytetradecanoyl-[acyl-carrier protein]. (3R)-3-Hydroxytetradecanoyl-[acyl-carrier protein] + NADP+ <=> 3-Oxotetradecanoyl-[acp] + NADPH + H+ (R04566, EC 1.1.1.100). Catalysed by 3-oxoacyl-[acyl-carrier protein] reductase: D1013_17365, fabG, D1013_04965.
23) (3R)-3-Hydroxytetradecanoyl-[acyl-carrier protein] <=> trans-Tetradec-2-enoyl-[acp]. (3R)-3-Hydroxytetradecanoyl-[acyl-carrier protein] <=> trans-Tetradec-2-enoyl-[acp] + H2O (R04568, EC 4.2.1.59). Catalysed by 3-hydroxyacyl-[acyl-carrier-protein] dehydratase: D1013_19085, D1013_12455; UDP-3-O-[3-hydroxymyristoyl] N-acetylglucosamine deacetylase / 3-hydroxyacyl-[acyl-carrier-protein] dehydratase: D1013_11845.
24) trans-Tetradec-2-enoyl-[acp] <=> Tetradecanoyl-[acp]. Tetradecanoyl-[acp] + NAD+ <=> trans-Tetradec-2-enoyl-[acp] + NADH + H+ (R04966, EC 1.3.1.9). Catalysed by enoyl-[acyl-carrier protein] reductase I: D1013_11135; enoyl-[acyl-carrier protein] reductase II: D1013_06905. Alternatively: Tetradecanoyl-[acp] + NADP+ <=> trans-Tetradec-2-enoyl-[acp] + NADPH + H+ (R04967, EC 1.3.1.10, 1.3.1.104). Catalysed by enoyl-[acyl-carrier protein] reductase I: D1013_11135; enoyl-[acyl-carrier protein] reductase III: D1013_12460.
25) Tetradecanoyl-[acp] + Malonyl-[acyl-carrier protein] => 3-Oxohexadecanoyl-[acp]. Tetradecanoyl-[acp] + Malonyl-[acyl-carrier protein] <=> 3-Oxohexadecanoyl-[acp] + CO2 + Acyl-carrier protein (R04968, EC 2.3.1.179, 2.3.1.41). Catalysed by 3-oxoacyl-[acyl-carrier-protein] synthase I: D1013_18975, D1013_19035; 3-oxoacyl-[acyl-carrier-protein] synthase II: fabF, D1013_12450, D1013_19055, D1013_19060, D1013_19790.
26) 3-Oxohexadecanoyl-[acp] <=> (3R)-3-Hydroxypalmitoyl-[acyl-carrier protein]. (3R)-3-Hydroxypalmitoyl-[acyl-carrier protein] + NADP+ <=> 3-Oxohexadecanoyl-[acp] + NADPH + H+ (R04543, EC 1.1.1.100). Catalysed by 3-oxoacyl-[acyl-carrier protein] reductase: D1013_17365, fabG, D1013_04965.
27) (3R)-3-Hydroxypalmitoyl-[acyl-carrier protein] <=> trans-Hexadec-2-enoyl-[acp]. (3R)-3-Hydroxypalmitoyl-[acyl-carrier protein] <=> trans-Hexadec-2-enoyl-[acp] + H2O (R04544, EC 4.2.1.59). Catalysed by 3-hydroxyacyl-[acyl-carrier-protein] dehydratase: D1013_19085, D1013_12455; UDP-3-O-[3-hydroxymyristoyl] N-acetylglucosamine deacetylase / 3-hydroxyacyl-[acyl-carrier-protein] dehydratase: D1013_11845.
28) trans-Hexadec-2-enoyl-[acp] <=> Hexadecanoyl-[acp]. Hexadecanoyl-[acp] + NAD+ <=> trans-Hexadec-2-enoyl-[acp] + NADH + H+ (R04969, EC 1.3.1.9). Catalysed by enoyl-[acyl-carrier protein] reductase I: D1013_11135; enoyl-[acyl-carrier protein] reductase II: D1013_06905. Alternatively: Hexadecanoyl-[acp] + NADP+ <=> trans-Hexadec-2-enoyl-[acp] + NADPH + H+ (R04970, EC 1.3.1.10, 1.3.1.104). Catalysed by enoyl-[acyl-carrier protein] reductase I: D1013_11135; enoyl-[acyl-carrier protein] reductase III: D1013_12460.

## Fatty acid biosynthesis, initiation (module M00082, complete in this genome)
1) Acetyl-CoA <=> Malonyl-CoA. ATP + Acetyl-CoA + HCO3- <=> ADP + Orthophosphate + Malonyl-CoA (R00742, EC 6.4.1.2). Catalysed by acetyl-CoA carboxylase, biotin carboxylase subunit: accC (D1013_00640); acetyl-CoA carboxylase carboxyl transferase subunit alpha: D1013_14910; acetyl-CoA carboxylase carboxyl transferase subunit beta: accD (D1013_05870); acetyl-CoA carboxylase biotin carboxyl carrier protein: accB (D1013_00645).
2) Malonyl-CoA => Malonyl-[acyl-carrier protein]. Malonyl-CoA + Acyl-carrier protein <=> CoA + Malonyl-[acyl-carrier protein] (R01626, EC 2.3.1.39). Catalysed by [acyl-carrier-protein] S-malonyltransferase: fabD (D1013_04055).
3) From the substrate of step 1: Acetyl-CoA => Acetyl-[acyl-carrier protein]. Reaction R01624. No gene is listed for this step.
4) Acetyl-[acyl-carrier protein] + Malonyl-[acyl-carrier protein] => Acetoacetyl-[acp]. Reaction R04355 (D1013_18975, D1013_19035, fabF, D1013_12450, D1013_19055, D1013_19060, D1013_19790), as in step 1 of module M00083.
Alternative to steps 3-4: Acetyl-CoA + Malonyl-[acyl-carrier protein] => Acetoacetyl-[acp]. Acetyl-CoA + Malonyl-[acyl-carrier protein] <=> Acetoacetyl-[acp] + CoA + CO2 (R10707, EC 2.3.1.180). Catalysed by 3-oxoacyl-[acyl-carrier-protein] synthase III: D1013_18995, D1013_00650, D1013_06660.

## Further reactions
Hexadecanoic acid => Palmitoyl-CoA. ATP + Hexadecanoic acid + CoA <=> AMP + Palmitoyl-CoA + Diphosphate (R01280, EC 6.2.1.3). Catalysed by long-chain-fatty-acid---CoA ligase: D1013_10550.
Acyl-[acyl-carrier protein] + Malonyl-[acyl-carrier protein] => 3-Oxoacyl-[acyl-carrier protein]. Acyl-[acyl-carrier protein] + Malonyl-[acyl-carrier protein] <=> 3-Oxoacyl-[acyl-carrier protein] + CO2 + Acyl-carrier protein (R02768, EC 2.3.1.179, 2.3.1.41). Catalysed by 3-oxoacyl-[acyl-carrier-protein] synthase I: D1013_18975, D1013_19035; 3-oxoacyl-[acyl-carrier-protein] synthase II: fabF, D1013_12450, D1013_19055, D1013_19060, D1013_19790.
3-Oxoacyl-[acyl-carrier protein] <=> (3R)-3-Hydroxyacyl-[acyl-carrier protein]. (3R)-3-Hydroxyacyl-[acyl-carrier protein] + NADP+ <=> 3-Oxoacyl-[acyl-carrier protein] + NADPH + H+ (R02767, EC 1.1.1.100). Catalysed by 3-oxoacyl-[acyl-carrier protein] reductase: D1013_17365, fabG, D1013_04965.
(3R)-3-Hydroxyacyl-[acyl-carrier protein] <=> trans-2,3-Dehydroacyl-[acyl-carrier protein]. (3R)-3-Hydroxyacyl-[acyl-carrier protein] <=> trans-2,3-Dehydroacyl-[acyl-carrier protein] + H2O (R10208, EC 4.2.1.59). Catalysed by 3-hydroxyacyl-[acyl-carrier-protein] dehydratase: D1013_19085, D1013_12455; UDP-3-O-[3-hydroxymyristoyl] N-acetylglucosamine deacetylase / 3-hydroxyacyl-[acyl-carrier-protein] dehydratase: D1013_11845.
trans-2,3-Dehydroacyl-[acyl-carrier protein] <=> Acyl-[acyl-carrier protein]. Acyl-[acyl-carrier protein] + NAD+ <=> trans-2,3-Dehydroacyl-[acyl-carrier protein] + NADH + H+ (R01403, EC 1.3.1.9). Catalysed by enoyl-[acyl-carrier protein] reductase I: D1013_11135; enoyl-[acyl-carrier protein] reductase II: D1013_06905.
trans-2,3-Dehydroacyl-[acyl-carrier protein] <=> Acyl-[acyl-carrier protein]. Acyl-[acyl-carrier protein] + NADP+ <=> trans-2,3-Dehydroacyl-[acyl-carrier protein] + NADPH + H+ (R01404, EC 1.3.1.10, 1.3.1.104). Catalysed by enoyl-[acyl-carrier protein] reductase I: D1013_11135; enoyl-[acyl-carrier protein] reductase III: D1013_12460.
Hexadecanoyl-[acp] + Malonyl-[acyl-carrier protein] => 3-Oxostearoyl-[acp]. Hexadecanoyl-[acp] + Malonyl-[acyl-carrier protein] <=> 3-Oxostearoyl-[acp] + Acyl-carrier protein + CO2 (R07762, EC 2.3.1.179, 2.3.1.41). Catalysed by 3-oxoacyl-[acyl-carrier-protein] synthase I: D1013_18975, D1013_19035; 3-oxoacyl-[acyl-carrier-protein] synthase II: fabF, D1013_12450, D1013_19055, D1013_19060, D1013_19790.
3-Oxostearoyl-[acp] <=> (3R)-3-Hydroxyoctadecanoyl-[acyl-carrier protein]. 3-Oxostearoyl-[acp] + NADPH + H+ <=> (3R)-3-Hydroxyoctadecanoyl-[acyl-carrier protein] + NADP+ (R07763, EC 1.1.1.100). Catalysed by 3-oxoacyl-[acyl-carrier protein] reductase: D1013_17365, fabG, D1013_04965.
(3R)-3-Hydroxyoctadecanoyl-[acyl-carrier protein] <=> (2E)-Octadecenoyl-[acp]. (3R)-3-Hydroxyoctadecanoyl-[acyl-carrier protein] <=> (2E)-Octadecenoyl-[acp] + H2O (R07764, EC 2.3.1.-, 4.2.1.-). Catalysed by 3-hydroxyacyl-[acyl-carrier-protein] dehydratase: D1013_19085, D1013_12455.
(2E)-Octadecenoyl-[acp] <=> Octadecanoyl-[acyl-carrier protein]. (2E)-Octadecenoyl-[acp] + NADH + H+ <=> Octadecanoyl-[acyl-carrier protein] + NAD+ (R07765, EC 1.3.1.9). Catalysed by enoyl-[acyl-carrier protein] reductase I: D1013_11135; enoyl-[acyl-carrier protein] reductase II: D1013_06905.
Octadecanoyl-[acyl-carrier protein] => Oleoyl-[acyl-carrier protein]. Octadecanoyl-[acyl-carrier protein] + 2 Reduced ferredoxin + Oxygen + 2 H+ <=> Oleoyl-[acyl-carrier protein] + 2 Oxidized ferredoxin + 2 H2O (R03370, EC 1.14.19.2). Catalysed by acyl-[acyl-carrier protein] desaturase: D1013_00110.
Hexadecanoyl-[acp] => Hexadecenoyl-[acyl-carrier protein]. Hexadecanoyl-[acp] + 2 Reduced ferredoxin + Oxygen + 2 H+ <=> Hexadecenoyl-[acyl-carrier protein] + 2 Oxidized ferredoxin + 2 H2O (R08161, EC 1.14.19.2). Catalysed by acyl-[acyl-carrier protein] desaturase: D1013_00110.
Long-chain fatty acid => Long-chain acyl-CoA. ATP + Long-chain fatty acid + CoA <=> AMP + Diphosphate + Long-chain acyl-CoA (R00390, EC 6.2.1.3). Catalysed by long-chain-fatty-acid---CoA ligase: D1013_10550.

## Other genes on the map
D1013_18980: acyl carrier protein [K02078]
D1013_19050: acyl carrier protein [K02078]
D1013_12445: acyl carrier protein [K02078]
D1013_00585: acyl carrier protein [K02078]

## Modules complete in this genome
beta-Oxidation, acyl-CoA synthesis (M00086)
Fatty acid biosynthesis, initiation (M00082)
Fatty acid biosynthesis, elongation (M00083)
